Ribosome - Streptomyces clavuligerus
KEGG pathway sclf03010
Organism: Streptomyces clavuligerus (Prokaryotes > Bacteria > Actinomycetota > Streptomyces)
The steps and any description are KEGG's general ones. This genome's genes are matched to them by orthology.
Class: Genetic Information Processing > Translation

[Genes]
BB341_22145: 30S ribosomal protein S1 [K02945]
BB341_06135: 30S ribosomal protein S2 [K02967]
BB341_10465: 30S ribosomal protein S3 [K02982]
BB341_24285: 30S ribosomal protein S4 [K02986]
BB341_10415: 30S ribosomal protein S5 [K02988]
BB341_14150: 30S ribosomal protein S6 [K02990]
BB341_10520: 30S ribosomal protein S7 [K02992]
BB341_10430: 30S ribosomal protein S8 [K02994]
BB341_10335: 30S ribosomal protein S9 [K02996]
BB341_10500: 30S ribosomal protein S10 [K02946]
BB341_10370: 30S ribosomal protein S11 [K02948]
BB341_10525: 30S ribosomal protein S12 [K02950]
BB341_10375: 30S ribosomal protein S13 [K02952]
BB341_05790: 30S ribosomal protein S15 [K02956]
BB341_06215: 30S ribosomal protein S16 [K02959]
BB341_10450: 30S ribosomal protein S17 [K02961]
BB341_14160: 30S ribosomal protein S18 [K02963]
BB341_10475: 30S ribosomal protein S19 [K02965]
BB341_19605: 30S ribosomal protein S20 [K02968]
BB341_10550: 50S ribosomal protein L1 [K02863]
BB341_10480: 50S ribosomal protein L2 [K02886]
BB341_10495: 50S ribosomal protein L3 [K02906]
BB341_10490: 50S ribosomal protein L4 [K02926]
BB341_10435: 50S ribosomal protein L5 [K02931]
BB341_10425: 50S ribosomal protein L6 [K02933]
BB341_10540: 50S ribosomal protein L7/L12 [K02935]
BB341_14165: 50S ribosomal protein L9 [K02939]
BB341_10545: 50S ribosomal protein L10 [K02864]
BB341_10555: 50S ribosomal protein L11 [K02867]
BB341_10340: 50S ribosomal protein L13 [K02871]
BB341_10445: 50S ribosomal protein L14 [K02874]
BB341_10405: 50S ribosomal protein L15 [K02876]
BB341_10460: 50S ribosomal protein L16 [K02878]
BB341_10360: 50S ribosomal protein L17 [K02879]
BB341_10420: 50S ribosomal protein L18 [K02881]
BB341_06195: 50S ribosomal protein L19 [K02884]
BB341_23845: 50S ribosomal protein L20 [K02887]
BB341_19470: 50S ribosomal protein L21 [K02888]
BB341_10470: 50S ribosomal protein L22 [K02890]
BB341_10485: 50S ribosomal protein L23 [K02892]
BB341_10440: 50S ribosomal protein L24 [K02895]
BB341_17155: 50S ribosomal protein L25/general stress protein Ctc [K02897]
BB341_19475: 50S ribosomal protein L27 [K02899]
BB341_10455: 50S ribosomal protein L29 [K02904]
BB341_10410: 50S ribosomal protein L30 [K02907]
BB341_07540: 50S ribosomal protein L31 [K02909]
BB341_06305: 50S ribosomal protein L32 [K02911]
BB341_10600: 50S ribosomal protein L33 [K02913]
BB341_23840: 50S ribosomal protein L35 [K02916]
BB341_10380: 50S ribosomal protein L36 [K02919]
BB341_05740: 16S ribosomal RNA [K01977]
BB341_16620: 23S ribosomal RNA [K01980]
rrf (BB341_05730): 5S ribosomal RNA [K01985]
